Organism: Mesomycoplasma bovoculi M165/69. Proteins placed by automatic annotation (unreviewed entries).

Member: ribonucleoside-diphosphate reductase (EC 1.17.4.1). Genes: nrdE (MYB_02705, W5UTT8), nrdF (MYB_02695, W5UUP8)
  a 2'-deoxyribonucleoside 5'-diphosphate + [thioredoxin]-disulfide + H2O = a ribonucleoside 5'-diphosphate + [thioredoxin]-dithiol [RHEA:23252]

Pathway: DNA replication (genetic information processing) in Mesomycoplasma bovoculi M165/69.
